Organism: Brassica rapa
Source: MapMan bin assignment (PLAZA 5.0)

Genes assigned to this bin (3):
- BraA01t02432Z
- BraA06t25732Z
- BraA06t25733Z

MapMan bin: Lipid metabolism > sphingolipid biosynthesis > serine C-palmitoyltransferase complex > catalytic subunit LCB2
Identifier: 5.4.1.2
Parent bin: Lipid metabolism > sphingolipid biosynthesis > serine C-palmitoyltransferase complex
